A KEGG organism pathway
Organism: Chania multitudinisentens (Prokaryotes > Bacteria > Enterobacteria > Chania)
Derived from the reference map by orthology, which does not show that the pathway is active here.

## Reaction sequence 1 (genes listed for only part of it)
(1) D-Glucose 1-phosphate => UDP-glucose. UTP + D-Glucose 1-phosphate <=> Diphosphate + UDP-glucose (R00289, EC 2.7.7.9). Catalysed by UTP--glucose-1-phosphate uridylyltransferase: Z042_26370, Z042_26375; UTP---glucose-1-phosphate uridylyltransferase: Z042_11040.
(2) UDP-glucose => Amylose. Reaction R00292. No gene is listed for this step.
(3) From the substrate of step 1: D-Glucose 1-phosphate => ADP-glucose. ATP + D-Glucose 1-phosphate <=> Diphosphate + ADP-glucose (R00948, EC 2.7.7.27). Catalysed by glucose-1-phosphate adenylyltransferase: glgC (Z042_10475).
(4) ADP-glucose => Amylose. ADP-glucose + Amylose <=> ADP + Amylose (R02421, EC 2.4.1.21). Catalysed by starch synthase: glgA (Z042_10470).
(5) Amylose <=> Starch (R02110, EC 2.4.1.18). Catalysed by 1,4-alpha-glucan branching enzyme: Z042_10485.

## Reaction sequence 2
(1) Starch => D-Glucose 1-phosphate. Starch + Orthophosphate <=> Amylose + D-Glucose 1-phosphate (R02111, EC 2.4.1.1). Catalysed by glycogen phosphorylase: Z042_03885, Z042_10380, Z042_10465; 4-alpha-glucanotransferase: malQ (Z042_10375); pullulanase: Z042_25840; glycogen debranching enzyme: Z042_10480.
(2) D-Glucose 1-phosphate <=> D-Glucose 6-phosphate (R08639, EC 5.4.2.2). Catalysed by phosphoglucomutase: Z042_19805.

## Further reactions
  D-Glucose => D-Glucose 6-phosphate. ATP + D-Glucose <=> ADP + D-Glucose 6-phosphate (R00299, EC 2.7.1.2). Catalysed by glucokinase: glk (Z042_04030).
  D-Glucose 6-phosphate <=> D-Fructose 6-phosphate (R00771, EC 5.3.1.9). Catalysed by glucose-6-phosphate isomerase: pgi (Z042_09660); glucose-6-phosphate isomerase, archaeal: Z042_08230, Z042_08235.
  alpha,alpha'-Trehalose 6-phosphate => D-Glucose + D-Glucose 6-phosphate. H2O + alpha,alpha'-Trehalose 6-phosphate <=> D-Glucose + D-Glucose 6-phosphate (R00837, EC 3.2.1.122, 3.2.1.93). Catalysed by trehalose-6-phosphate hydrolase: Z042_15950; maltose-6'-phosphate glucosidase: Z042_03900.
  alpha,alpha-Trehalose => alpha,alpha'-Trehalose 6-phosphate. alpha,alpha-Trehalose + Protein N(pi)-phospho-L-histidine <=> alpha,alpha'-Trehalose 6-phosphate + Protein histidine (R02780, EC 2.7.1.201). Catalysed by sugar PTS system EIIA component: Z042_04305; trehalose PTS system EIIBC or EIIBCA component: Z042_15955.
  Cellobiose => D-Glucose. Cellobiose + H2O <=> 2 D-Glucose (R00306, EC 3.2.1.21). Catalysed by beta-glucosidase: Z042_06405, Z042_11075, Z042_21870.
  Cellobiose => 6-Phospho-beta-D-glucosyl-(1,4)-D-glucose. Protein N(pi)-phospho-L-histidine + Cellobiose <=> Protein histidine + 6-Phospho-beta-D-glucosyl-(1,4)-D-glucose (R11172, EC 2.7.1.205). Catalysed by cellobiose PTS system EIIA component: Z042_04055, Z042_10135; cellobiose PTS system EIIB component: Z042_04045, Z042_10125; cellobiose PTS system EIIC component: Z042_04050, Z042_10130.
  6-Phospho-beta-D-glucosyl-(1,4)-D-glucose => D-Glucose 6-phosphate + D-Glucose. 6-Phospho-beta-D-glucosyl-(1,4)-D-glucose + H2O <=> D-Glucose + D-Glucose 6-phosphate (R00839, EC 3.2.1.86). Catalysed by 6-phospho-beta-glucosidase: Z042_10140; 6-phospho-beta-glucosidase: Z042_12655, Z042_15655, Z042_24500.
  Cellodextrin => Cellobiose + D-Glucose. Cellodextrin + (n-2) H2O <=> (n-2) D-Glucose + Cellobiose (R02887, EC 3.2.1.21). Catalysed by beta-glucosidase: Z042_06405, Z042_11075, Z042_21870.
  Starch <=> Dextrin + Maltose (R02112, EC 3.2.1.1). Catalysed by alpha-amylase: malS (Z042_12140).
  Maltose => D-Glucose. Maltose + H2O <=> 2 D-Glucose (R00028, EC 3.2.1.20). Catalysed by alpha-glucosidase: Z042_04955, Z042_18650.
  Maltose => Maltose 6'-phosphate. Protein N(pi)-phospho-L-histidine + Maltose <=> Protein histidine + Maltose 6'-phosphate (R04111, EC 2.7.1.208). Catalysed by alpha-glucoside PTS system EIICB component: Z042_03895; sugar PTS system EIIA component: Z042_04305; maltose/glucose PTS system EIICB component: Z042_10855, Z042_24580.
  Maltose 6'-phosphate => D-Glucose + D-Glucose 6-phosphate. H2O + Maltose 6'-phosphate <=> D-Glucose + D-Glucose 6-phosphate (R00838, EC 3.2.1.122). Catalysed by maltose-6'-phosphate glucosidase: Z042_03900.
  Maltose => D-Glucose + Amylose. Amylose + n D-Glucose <=> n Maltose (R05196, EC 2.4.1.25). Catalysed by 4-alpha-glucanotransferase: malQ.
  Maltodextrin => Maltose. Maltodextrin + H2O <=> Maltose (R11262, EC 3.2.1.1). Catalysed by alpha-amylase: malS.
  Sucrose => D-Glucose + D-Fructose. Sucrose + H2O <=> D-Fructose + D-Glucose (R00801, EC 3.2.1.20, 3.2.1.26). Catalysed by alpha-glucosidase: Z042_04955, Z042_18650; beta-fructofuranosidase: Z042_23855.
  D-Fructose => D-Fructose 6-phosphate. ATP + D-Fructose <=> ADP + D-Fructose 6-phosphate (R00760, EC 2.7.1.4). Catalysed by fructokinase: Z042_01965, Z042_18600.
  Sucrose => Sucrose 6-phosphate. Sucrose + Protein N(pi)-phospho-L-histidine <=> Sucrose 6-phosphate + Protein histidine (R00811, EC 2.7.1.211). Catalysed by sucrose PTS system EIIBCA or EIIBC component: Z042_07775.
  Sucrose 6-phosphate => D-Fructose + D-Glucose 6-phosphate. Sucrose 6-phosphate + H2O <=> D-Fructose + D-Glucose 6-phosphate (R03921, EC 3.2.1.26). Catalysed by beta-fructofuranosidase: Z042_23855.
  UDP-glucose => Cellulose. UDP-glucose + Cellulose <=> UDP + Cellulose (R02889, EC 2.4.1.12). Catalysed by cellulose synthase (UDP-forming): bcsA (Z042_12735).
  beta-D-Glucoside => D-Glucose. beta-D-Glucoside + H2O <=> D-Glucose + ROH (R03527, EC 3.2.1.21). Catalysed by beta-glucosidase: Z042_06405, Z042_11075, Z042_21870.

## Compounds on the reference map, across all species
UDP-glucose; D-Glucose; D-Fructose 6-phosphate; Sucrose; D-Glucose 6-phosphate; D-Fructose; D-Glucose 1-phosphate; Cellobiose; Maltose; Isomaltose; Starch; Dextran; GDP-glucose; ADP-glucose; CDP-glucose; beta-D-Glucose 1-phosphate; alpha,alpha'-Trehalose 6-phosphate; Amylose; Dextrin; Cellulose; beta-D-Glucoside; 1,3-beta-D-Glucan; Cyclomaltodextrin; alpha,alpha-Trehalose; alpha-D-Glucose 1,6-bisphosphate; Levanbiose; Cellodextrin; Maltodextrin; Sucrose 6'-phosphate; Maltose 6'-phosphate; (2,1-beta-D-Fructosyl)n; 6-Phospho-beta-D-glucosyl-(1,4)-D-glucose; 3-Ketosucrose; Levan; 1-alpha-D-[(1->4)-alpha-D-Glucosyl](n-1)-alpha-D-glucopyranoside; Sucrose 6-phosphate; alpha-Maltose 1-phosphate

Name of this pathway: Starch and sucrose metabolism - Chania multitudinisentens
KEGG pathway sfo00500
Class: Metabolism > Carbohydrate metabolism

## Modules complete in this genome
  Glycogen degradation, glycogen => glucose-6P (M00855)
  Glycogen biosynthesis, glucose-1P => glycogen/starch (M00854)

## Related pathways
  Glycolysis / Gluconeogenesis; Mycolic acid biosynthesis; Amino sugar and nucleotide sugar metabolism
